Asymmetric localization of PCP proteins

Organism: Rattus norvegicus
Source: Reactome R-RNO-4608870

Inferred computationally, by protein orthology, from the curated human pathway; names of forms and residue numbers follow that pathway's proteins.

PMID: 19379695, 16495441, 16687519, 17230199, 12724779

Parent pathway: PCP/CE pathway

Steps, following the curated links (steps without a link are placed after those that make their inputs):

(1) SMURF1/2 are recruited to the DVL2:PARD6A complex
Reaction: SMURF [cytosol] + PARD6A:pp-DVL2 [cytosol] => PARD6A:pp-DVL2:SMURF [plasma membrane]
Where:
  SMURF = any of SMURF2, SMURF1
  PARD6A:pp-DVL2 = complex of phospho-Dvl2, PARD6A
  phospho-Dvl2: with 2 x phosphorylated residue
  PARD6A:pp-DVL2:SMURF = complex of SMURF, PARD6A:pp-DVL2
PMID: 19379695, 9674432
Followed by: step 2

(2) SMURF1/2 ubiquitinates PRICKLE1
Reaction: ubiquitin + Prickle1 => Prickle1 {ubiquitinylated lysine}
Takes place in: cytosol
Catalyst: PARD6A:pp-DVL2:SMURF [plasma membrane], ubiquitin protein ligase activity (active unit: SMURF) (EC 2.3.2.-)
Where:
  ubiquitin = any of Uba52(1-76), Ubc(1-76), UBB(1-76), Rps27a(1-76)
PMID: 15937478, 19379695
Followed by: step 3

(3) PRICKLE1 is degraded by the proteasome
Inputs: Prickle1 {ubiquitinylated lysine}
Takes place in: cytosol
Catalyst: 26S proteasome, endopeptidase activity
Where:
  26S proteasome = complex of 20S core particle, 19S regulatory particle
  20S core particle = complex of 2 20S CP outer ring, 2 20S CP inner ring
  20S CP outer ring = complex of PSMA2, PSMA4, PSMA3, PSMA5, PSMA7, PSMA6, PSMA1
  20S CP inner ring = complex of PSMB2, PSMB4, PSMB1, Homologues of PSMB6, PSMB3, PSMB5, PSMB7
  Homologues of PSMB6 = any of Psmb6l1(35-239), PSMB6
  19S regulatory particle = complex of 19S RP base, 19S RP lid
  19S RP base = complex of PSMC2:PSMC1:PSMD2, ADRM1, PSMC4:PSMC5, PSMC3:PSMC6, PSMD1
  PSMC2:PSMC1:PSMD2 = complex of PSMC2:PSMC1, PSMD2
  PSMC2:PSMC1 = complex of PSMC1, PSMC2
  PSMC4:PSMC5 = complex of PSMC5, PSMC4
  PSMC3:PSMC6 = complex of PSMC3, Ghost homologue of PSMC6
  19S RP lid = complex of PSMD8, 19S RP lid particle 2
  19S RP lid particle 2 = complex of 19S RP Lid Module 1, 19S RP lid particle 3
  19S RP Lid Module 1 = complex of PSMD11, PSMD7:PSMD12:PSMD13:PSMD14
  PSMD7:PSMD12:PSMD13:PSMD14 = complex of PSMD12, PSMD13, Q4V8E2, PSMD7
  19S RP lid particle 3 = complex of A0A8I5ZNE7, Ghost homologue of SEM1, PSMD6
PMID: 19379695

(4) WNT5A binding to FZD promotes PRICKLE1 degradation
Reaction: N4GlycoAsn-PalmS WNT5A(36-380) [extracellular region] + WNT5A-binding FZDs [plasma membrane] => WNT5A:FZD [plasma membrane]
Where:
  N4GlycoAsn-PalmS WNT5A(36-380): with N4-glycosyl-L-asparagine, O-palmitoleyl-L-serine at 244
  WNT5A-binding FZDs = any of FZD5, FZD1, FZD2, FZD3, FZD4, FZD7, FZD8
  WNT5A:FZD = complex of N4GlycoAsn-PalmS WNT5A(36-380), WNT5A-binding FZDs
PMID: 19379695
Follows, from another pathway: secretion of WNT ligands (in WNT ligand biogenesis and trafficking)

Genes (48): A0A8I5ZNE7, Adrm1, Dvl2, Fzd1, Fzd2, Fzd3, Fzd4, Fzd5, Fzd7, Fzd8, Pard6a, Prickle1, Psma1, Psma2, Psma3, Psma4, Psma5, Psma6, Psma7, Psmb1, Psmb2, Psmb3, Psmb4, Psmb5, Psmb6, Psmb6l1, Psmb7, Psmc1, Psmc2, Psmc3, Psmc4, Psmc5, Psmd1, Psmd11, Psmd12, Psmd13, Psmd2, Psmd6, Psmd7, Psmd8, Q4V8E2, Rps27a, Smurf1, Smurf2, Uba52, Ubb, Ubc, Wnt5a